2497436.3 (emmamglass/ProbioticsAndWomensHealth): Pyruvate metabolism
Organism: Enterobacter quasiroggenkampii
17 reactions and 36 genes.
The model file names no subsystems; reactions are grouped by the subsystem or pathway that their identifiers have in BiGG, VMH, KEGG or MetaCyc, so a group may be only a fragment of its pathway.
Gene identifiers with a prefix, such as ern:BFV67_09065, appear to be sequence matches in KEGG and can belong to other species.

1. (R)-S-Lactoylglutathione methylglyoxal-lyase (isomerizing) (rxn38132_c), EC 4.4.1.5
   (R)-S-Lactoylglutathione <-> 2-Oxopropanal + GSH  (cytosol)
   Genes: ern:BFV67_09065 or exm:U719_12030 or pvo:PVOR_05173 or enx:NI40_002720 or bme:BMEI0164 or eno:ECENHK_11980 or vfi:VF_A0640 or lni:CWR52_00165

2. Glyoxalase Ii (rxn33079_c), EC 3.1.2.6
   H2O + (R)-S-Lactoylglutathione <-> GSH + H+ + D-Lactate  (cytosol)
   Genes: roc:HF520_14930 or lni:CWR52_07905 or ern:BFV67_07280 or xac:XAC1087 or srg:XF24_00487

3. D-Lactate Dehydrogenase (rxn34235_c), EC 1.1.1.28
   NAD + D-Lactate <-> NADH + Pyruvate + H+  (cytosol)
   Genes: lni:CWR52_20080 or ebg:FAI37_18995

4. ATP:pyruvate, water phosphotransferase (rxn33266_c), EC 2.7.9.2
   H2O + ATP + Pyruvate -> Phosphate + AMP + Phosphoenolpyruvate + 3 H+  (cytosol)
   Genes: eau:DI57_09650

5. Phosphoenolpyruvate Carboxylase (rxn32421_c), EC 4.1.1.31
   Phosphoenolpyruvate + H2O + CO2 <-> Phosphate + Oxaloacetate + H+  (cytosol)
   Genes: ern:BFV67_21540

6. (S)-Malate:(acceptor) oxidoreductase (rxn00935_c), EC 1.1.5.4
   FAD + L-Malate <-> FADH2 + Oxaloacetate  (cytosol)
   Genes: ern:BFV67_15120

7. NTP:pyruvate O2-phosphotransferase (rxn01667_c), EC 2.7.1.40
   NTP + Pyruvate <-> NDP + Phosphoenolpyruvate + H+  (cytosol)
   Genes: ecln:ECNIH4_09305 or ern:BFV67_08910

8. Pyruvate:Ubiquinone Oxidoreductase (rxn02253_c), EC 1.2.5.1
   Ferricytochrome b1 + H2O + Pyruvate <-> Ferrocytochrome b1 + CO2 + Acetate + 2 H+  (cytosol)
   Genes: ern:BFV67_06970

9. ATP:acetate adenylyltransferase (rxn32413_c), EC 6.2.1.1
   ATP + Acetate -> Acetyl adenylate + PPi  (cytosol)
   Genes: lok:Loa_02491 or ern:BFV67_01610 or hyb:Q5W_03760

10. Acetyl Adenylate:Coa Acetyltransferase (rxn33484_c), EC 6.2.1.1
   CoA + Acetyl adenylate <-> AMP + Acetyl-CoA + H+  (cytosol)
   Genes: lok:Loa_02491 or ern:BFV67_01610 or hyb:Q5W_03760

11. Pyruvate Formate Lyase (rxn34258_c), EC 2.3.1.54
   CoA + Pyruvate <-> Acetyl-CoA + Formate  (cytosol)
   Genes: ecln:ECNIH4_15035 or enx:NI40_006570 or lni:CWR52_15520 or psts:E05_10490

12. Malate Synthase (rxn34244_c), EC 2.3.3.9, 4.1.3.2
   H2O + Acetyl-CoA + Glyoxalate -> CoA + H+ + L-Malate  (cytosol)
   Genes: lni:CWR52_11345

13. 'malic' enzyme (rxn37872_c), EC 1.1.1.38, 1.1.1.39
   NAD + L-Malate <-> NADH + CO2 + Pyruvate  (cytosol)
   Genes: ern:BFV67_11345 or ern:BFV67_11140

14. L-Lactate Dehydrogenase (Ferricytochrome) (rxn35452_c), EC 1.1.2.3
   L-Lactate + 2 Cytochrome c3+ <-> Pyruvate + 2 H+ + 2 Cytochrome c2+  (cytosol)
   Genes: lni:CWR52_11890

15. Malate Dehydrogenase (Oxaloacetate Decarboxylating) (Nadp+) (rxn27983_c), EC 1.1.1.40
   NADP + L-Malate <-> NADPH + CO2 + Pyruvate  (cytosol)
   Genes: ern:BFV67_16005

16. D-Lactaldehyde Dehydrogenase (rxn33207_c), EC 1.1.1.21, 1.1.1.78, 1.1.1.79
   D-Lactaldehyde + NAD <-> NADH + H+ + 2-Oxopropanal  (cytosol)
   Genes: lni:CWR52_03970

17. Acylphosphatase (rxn34196_c), EC 3.6.1.7
   H2O + Acetylphosphate -> Phosphate + Acetate + H+  (cytosol)
   Genes: pecq:AD017_30410 or lni:CWR52_04440